One subsystem of 16bestgem Undaria pinnatifida, a genome-scale metabolic model of Undaria pinnatifida: 10 reactions and 43 genes.

1. L-Glutamate:NAD+ oxidoreductase (deaminating)
   H2O + L-glutamate + NAD+ <-> 2-oxoglutarate + ammonium + NADH + H+  (cytosol)
   Genes: (UNPIN1794CG0010 and UNPIN0612CG0030) or (UNPIN0723CG0020 and UNPIN0033CG0450) or (UNPIN1794CG0010)

2. IDH (ambiguous)
   D-threo-isocitrate + NADP+ <-> 2-oxoglutarate + CO2 + NADPH  (cytosol)
   Genes: UNPIN0088CG0400

3. (R)-2-Methyl-3-oxopropanoyl-CoA CoA-carbonylmutase
   (R)-methylmalonyl-CoA <-> succinyl-CoA  (cytosol)
   Genes: (UNPIN0022CG0330 and UNPIN0022CG0340) or (UNPIN0196CG0220) or (UNPIN0154CG0280) or (UNPIN0097CG0130) or (UNPIN1072CG0020 and UNPIN1072CG0010 and UNPIN0018CG0010) or (UNPIN0016CG0030) or (UNPIN0015CG0400) or (UNPIN0008CG0530) or (UNPIN0008CG0540)

4. Succinate:CoA ligase (ADP-forming)
   succinate + CoA + ATP <-> succinyl-CoA + ADP + phosphate  (cytosol)
   Genes: UNPIN0804CG0020

5. Propanoyl-CoA:carbon-dioxide ligase (ADP-forming)
   ATP + propanoyl-CoA + hydrogencarbonate <-> H+ + (S)-methylmalonyl-CoA + phosphate + ADP  (cytosol)
   Genes: (UNPIN0129CG0260) or (UNPIN0050CG0490) or (UNPIN2678CG0030 and UNPIN0050CG0490) or (UNPIN2640CG0020 and UNPIN1050CG0010 and UNPIN1122CG0080 and UNPIN2640CG0030) or (UNPIN0204CG0130) or (UNPIN2678CG0030 and UNPIN0050CG0490 and UNPIN0013CG0580)

6. (S)-malyl-CoA hydrolase
   (S)-malyl-CoA + H2O -> (S)-malate + CoA + H+  (cytosol)
   Genes: UNPIN0524CG0170

7. (S)-Malate hydro-lyase
   (S)-malate <-> fumarate + H2O  (cytosol)
   Genes: (UNPIN0104CG0160) or (UNPIN0567CG0080) or (UNPIN0046CG0330)

8. succinate dehydrogenase (ubiquinone)
   an electron-transfer quinone + succinate <-> an electron-transfer quinol + fumarate  (cytosol)
   Genes: (UNPIN0490CG0030) or (UNPIN1077CG0020) or (UNPIN0342CG0130) or (UNPIN0068CG0360) or (UNPIN0059CG0270)

9. (S)-malate:NAD+ oxidoreductase
   (S)-malate + NAD+ <-> oxaloacetate + NADH + H+  (cytosol)
   Genes: (UNPIN0175CG0090) or (UNPIN0350CG0120 and UNPIN0111CG0020) or (UNPIN0032CG0130) or (UNPIN0136CG0270) or (UNPIN0111CG0020) or (UNPIN0350CG0120)

10. Citrate oxaloacetate-lyase ((pro-3S)-CH2COO- -> acetyl-CoA)
   acetyl-CoA + H2O + oxaloacetate -> citrate + CoA + H+  (cytosol)
   Genes: (UNPIN0013CG0610) or (UNPIN0294CG0160)

Genes: UNPIN0013CG0610, UNPIN0294CG0160, UNPIN0104CG0160, UNPIN0567CG0080, UNPIN0046CG0330, UNPIN1794CG0010, UNPIN0612CG0030, UNPIN0723CG0020, UNPIN0033CG0450, UNPIN0088CG0400, UNPIN0175CG0090, UNPIN0350CG0120, UNPIN0111CG0020, UNPIN0032CG0130, UNPIN0136CG0270, UNPIN0022CG0330, UNPIN0022CG0340, UNPIN0196CG0220, UNPIN0154CG0280, UNPIN0097CG0130, UNPIN1072CG0020, UNPIN1072CG0010, UNPIN0018CG0010, UNPIN0016CG0030, UNPIN0015CG0400, UNPIN0008CG0530, UNPIN0008CG0540, UNPIN0129CG0260, UNPIN0050CG0490, UNPIN2678CG0030, UNPIN2640CG0020, UNPIN1050CG0010, UNPIN1122CG0080, UNPIN2640CG0030, UNPIN0204CG0130, UNPIN0013CG0580, UNPIN0524CG0170, UNPIN0490CG0030, UNPIN1077CG0020, UNPIN0342CG0130, UNPIN0068CG0360, UNPIN0059CG0270, UNPIN0804CG0020

Subsystem: methylaspartate cycle